Carotenoid biosynthesis

Organism: Arachis hypogaea
Source: Plant Reactome R-AHY-1119449; GO: carotenoid biosynthetic process (GO:0016117)

Inferred computationally, by protein orthology, from the curated rice pathway; names of forms and residue numbers follow that pathway's proteins.

Part of: Secondary metabolism

Steps, following the curated links (steps without a link are placed after those that make their inputs):

1. Carotene 7,8-desaturase
Inputs: O2 + hydrogen donor + neurosporene
Outputs: hydrogen acceptor + trans-lycopene + H2O
Compartment: plastid stroma
Enzyme or catalyst: Homologues of zeta-carotene desaturase (LOC_OS07G10490.1), 9,9'-di-cis-zeta-carotene desaturase activity (EC 1.3.5.6)
Where:
  trans-lycopene = lycopene
  Homologues of zeta-carotene desaturase (LOC_OS07G10490.1) = any of LOC112710918, LOC112776436
Leads to: step 2

2. trans-lycopene->gamma-carotene
Inputs: trans-lycopene
Outputs: gamma-carotene
Compartment: plastid stroma
Enzyme or catalyst: Homologues of lycopene beta cyclase (LOC_OS02G09750.1)
Where:
  Homologues of lycopene beta cyclase (LOC_OS02G09750.1) = any of LOC112756311, LOC112695948
Leads to: step 3

3. gamma-carotene->beta-carotene
Inputs: gamma-carotene
Outputs: beta-carotene
Compartment: plastid stroma
Enzyme or catalyst: Homologues of lycopene beta cyclase (LOC_OS02G09750.1)

4. zeaxanthin+NAD(P)H+H++O2->antheraxanthin+NAD(P)++H2O
Inputs: zeaxanthin + NAD(P)H + O2 + H+
Outputs: antheraxanthin + NAD(P)+ + H2O
Compartment: plastid stroma
Where:
  NAD(P)H = any of NADH, NADPH
  NAD(P)+ = any of NAD+, NADP+
Leads to: step 5

5. antheraxanthin+NAD(P)H+H++O2->violaxanthin+NAD(P)++H2O
Inputs: antheraxanthin + NAD(P)H + O2 + H+
Outputs: violaxanthin + NAD(P)+ + H2O
Compartment: plastid stroma
Enzyme or catalyst: Homologues of zeaxanthin epoxidase (LOC_OS04G37619.1), zeaxanthin epoxidase activity (EC 1.14.15.21)
Where:
  violaxanthin = all-trans-violaxanthin
  Homologues of zeaxanthin epoxidase (LOC_OS04G37619.1) = any of LOC112798600, LOC112800583, LOC112720473, LOC112748652
Leads to: step 6

6. violaxanthin+L-ascorbate->antheraxanthin+L-dehydro-ascorbate+H2O
Inputs: violaxanthin + L-ascorbate
Outputs: antheraxanthin + L-dehydro-ascorbate + H2O
Compartment: plastid stroma
Enzyme or catalyst: Homologues of violaxanthin de-epoxidase (LOC_OS01G51860.1) [cytosol], violaxanthin de-epoxidase activity (EC 1.23.5.1)
Where:
  Homologues of violaxanthin de-epoxidase (LOC_OS01G51860.1) = any of LOC112733221, LOC112791212
Leads to: step 5

7. Geranylgeranyl-diphosphate geranylgeranyltransferase
Inputs: 2 geranylgeranyl diphosphate
Outputs: prephytoene diphosphate + PPi
Compartment: plastid stroma
Enzyme or catalyst: Homologues of phytoene synthase (LOC_OS06G51290.1), 15-cis-phytoene synthase activity
Where:
  geranylgeranyl diphosphate = 2-trans,6-trans,10-trans-geranylgeranyl diphosphate
  prephytoene diphosphate = (1R,2R,3R)-prephytoene diphosphate
  Homologues of phytoene synthase (LOC_OS06G51290.1) = any of LOC112702603, LOC112764760
Leads to: step 8

8. prephytoene diphosphate->phytoene+diphosphate
Inputs: prephytoene diphosphate
Outputs: phytoene + PPi
Compartment: plastid stroma
Enzyme or catalyst: Homologues of phytoene synthase (LOC_OS06G51290.1), 15-cis-phytoene synthase activity
Where:
  phytoene = all-trans-phytoene

9. delta-carotene->alpha-carotene
Inputs: delta-carotene
Outputs: alpha-carotene
Compartment: plastid stroma
Enzyme or catalyst: Homologues of lycopene beta cyclase (LOC_OS02G09750.1)

10. zeinoxanthin+NADPH+O2->lutein+NADP++H2O
Inputs: zeinoxanthin + O2 + NADPH
Outputs: lutein + H2O + NADP+
Compartment: plastid stroma
Enzyme or catalyst: Homologues of epsilon hydroxylase (LOC_OS10G39930.1)
Where:
  Homologues of epsilon hydroxylase (LOC_OS10G39930.1) = any of arahy.Tifrunner.gnm2.ann2.Ah02g401200, arahy.Tifrunner.gnm2.ann2.Ah12g469400

Participating genes (14): LOC112695948, LOC112702603, LOC112710918, LOC112720473, LOC112733221, LOC112748652, LOC112756311, LOC112764760, LOC112776436, LOC112791212, LOC112798600, LOC112800583, arahy.Tifrunner.gnm2.ann2.Ah02g401200, arahy.Tifrunner.gnm2.ann2.Ah12g469400